Sulfur metabolism in Myripristis murdjan

Class: Energy metabolism. Proteins placed by automatic annotation (unreviewed entries).

Member: sulfite oxidase (EC 1.8.3.1). Genes: suox (A0A668A7D8)
  sulfite + O2 + H2O = sulfate + H2O2 [RHEA:24600]
